EMBL GEMs Skermanella stibiiresistens SB22: Putative Transporters
Organism: Skermanella stibiiresistens SB22
4 reactions and 2 genes.
The model file names no subsystems; reactions are grouped by the subsystem or pathway that their identifiers have in BiGG, VMH, KEGG or MetaCyc, so a group may be only a fragment of its pathway.

reaction | equation | compartment | EC | gene rule | PMID
CYNTt2: Cyanate transport via proton symport | Cyanate [extracellular space] + H+ [extracellular space] => Cyanate [cytosol] + H+ [cytosol] | several | - | WP_037455440.1 | -
GALCTt2r: D-galactarte transport via proton symport, reversible | D-Galactarate [extracellular space] + H+ [extracellular space] <=> D-Galactarate [cytosol] + H+ [cytosol] | several | - | - | -
GLUABUTt7: 4-aminobutyrate/glutamate antiport | 4-Aminobutanoate [cytosol] + L-Glutamate [extracellular space] <=> L-Glutamate [cytosol] + 4-Aminobutanoate [extracellular space] | several | - | - | -
PPPNt2r: 3-phenylpropionate transport via proton symport, reversible | H+ [extracellular space] + Phenylpropanoate [extracellular space] <=> H+ [cytosol] + Phenylpropanoate [cytosol] | several | - | WP_051512509.1 | -

Genes: WP_037455440.1, WP_051512509.1